Lysine biosynthesis - Microbulbifer thermotolerans
KEGG pathway mthd00300
Organism: Microbulbifer thermotolerans (Prokaryotes > Bacteria > other Gammaproteobacteria > Microbulbifer)
Projected from a reference pathway through KEGG orthologs, so not all of it need apply to this organism.
Class: Metabolism > Amino acid metabolism

Lysine biosynthesis, succinyl-DAP pathway, aspartate => lysine (module M00016, complete in this genome):
(1) L-Aspartate => 4-Phospho-L-aspartate. ATP + L-Aspartate <=> ADP + 4-Phospho-L-aspartate (R00480, EC 2.7.2.4). Catalysed by aspartate kinase: A3224_09995, A3224_12435.
(2) 4-Phospho-L-aspartate => L-Aspartate 4-semialdehyde. L-Aspartate 4-semialdehyde + Orthophosphate + NADP+ <=> 4-Phospho-L-aspartate + NADPH + H+ (R02291, EC 1.2.1.11). Catalysed by aspartate-semialdehyde dehydrogenase: A3224_05675, A3224_05680.
(3) L-Aspartate 4-semialdehyde => (2S,4S)-4-Hydroxy-2,3,4,5-tetrahydrodipicolinate. L-Aspartate 4-semialdehyde + Pyruvate <=> (2S,4S)-4-Hydroxy-2,3,4,5-tetrahydrodipicolinate + H2O (R10147, EC 4.3.3.7). Catalysed by 4-hydroxy-tetrahydrodipicolinate synthase: A3224_12230.
(4) (2S,4S)-4-Hydroxy-2,3,4,5-tetrahydrodipicolinate => 2,3,4,5-Tetrahydrodipicolinate. 2,3,4,5-Tetrahydrodipicolinate + NAD+ + H2O <=> (2S,4S)-4-Hydroxy-2,3,4,5-tetrahydrodipicolinate + NADH + H+ (R04198, EC 1.17.1.8). Catalysed by 4-hydroxy-tetrahydrodipicolinate reductase: A3224_03615. Alternatively: 2,3,4,5-Tetrahydrodipicolinate + NADP+ + H2O <=> (2S,4S)-4-Hydroxy-2,3,4,5-tetrahydrodipicolinate + NADPH + H+ (R04199, EC 1.17.1.8). Catalysed by 4-hydroxy-tetrahydrodipicolinate reductase: A3224_03615.
(5) 2,3,4,5-Tetrahydrodipicolinate => N-Succinyl-2-L-amino-6-oxoheptanedioate. Succinyl-CoA + 2,3,4,5-Tetrahydrodipicolinate + H2O <=> CoA + N-Succinyl-2-L-amino-6-oxoheptanedioate (R04365, EC 2.3.1.117). Catalysed by 2,3,4,5-tetrahydropyridine-2,6-dicarboxylate N-succinyltransferase: A3224_06100.
(6) N-Succinyl-2-L-amino-6-oxoheptanedioate <=> N-Succinyl-LL-2,6-diaminoheptanedioate. N-Succinyl-LL-2,6-diaminoheptanedioate + 2-Oxoglutarate <=> N-Succinyl-2-L-amino-6-oxoheptanedioate + L-Glutamate (R04475, EC 2.6.1.17). Catalysed by acetylornithine/N-succinyldiaminopimelate aminotransferase: A3224_05570; N-succinyldiaminopimelate aminotransferase: A3224_06115.
(7) N-Succinyl-LL-2,6-diaminoheptanedioate => LL-2,6-Diaminoheptanedioate. N-Succinyl-LL-2,6-diaminoheptanedioate + H2O <=> Succinate + LL-2,6-Diaminoheptanedioate (R02734, EC 3.5.1.18). Catalysed by succinyl-diaminopimelate desuccinylase: A3224_06095.
(8) LL-2,6-Diaminoheptanedioate <=> meso-2,6-Diaminoheptanedioate (R02735, EC 5.1.1.7). Catalysed by diaminopimelate epimerase: A3224_00850.
(9) meso-2,6-Diaminoheptanedioate => L-Lysine. meso-2,6-Diaminoheptanedioate <=> L-Lysine + CO2 (R00451, EC 4.1.1.20). Catalysed by diaminopimelate decarboxylase: A3224_00855.

Further reactions:
- meso-2,6-Diaminoheptanedioate => UDP-N-acetylmuramoyl-L-alanyl-gamma-D-glutamyl-meso-2,6-diaminopimelate. ATP + UDP-N-acetylmuramoyl-L-alanyl-D-glutamate + meso-2,6-Diaminoheptanedioate <=> ADP + Orthophosphate + UDP-N-acetylmuramoyl-L-alanyl-gamma-D-glutamyl-meso-2,6-diaminopimelate (R02788, EC 6.3.2.13). Catalysed by UDP-N-acetylmuramoyl-L-alanyl-D-glutamate--2,6-diaminopimelate ligase: A3224_05205.
- UDP-N-acetylmuramoyl-L-alanyl-gamma-D-glutamyl-meso-2,6-diaminopimelate => UDP-N-acetylmuramoyl-L-alanyl-D-glutamyl-6-carboxy-L-lysyl-D-alanyl-D-alanine. ATP + UDP-N-acetylmuramoyl-L-alanyl-gamma-D-glutamyl-meso-2,6-diaminopimelate + D-Alanyl-D-alanine <=> ADP + Orthophosphate + UDP-N-acetylmuramoyl-L-alanyl-D-glutamyl-6-carboxy-L-lysyl-D-alanyl-D-alanine (R04617, EC 6.3.2.10). Catalysed by UDP-N-acetylmuramoyl-tripeptide--D-alanyl-D-alanine ligase: A3224_05210.
- L-Homoserine <=> L-Aspartate 4-semialdehyde. L-Homoserine + NAD+ <=> L-Aspartate 4-semialdehyde + NADH + H+ (R01773, EC 1.1.1.3). Catalysed by homoserine dehydrogenase: A3224_06265.
- L-Homoserine <=> L-Aspartate 4-semialdehyde. L-Homoserine + NADP+ <=> L-Aspartate 4-semialdehyde + NADPH + H+ (R01775, EC 1.1.1.3). Catalysed by homoserine dehydrogenase: A3224_06265.

Modules complete in this genome:
- Lysine biosynthesis, succinyl-DAP pathway, aspartate => lysine (M00016)
